Organism: Mucilaginibacter yixingensis. Proteins placed by automatic annotation (unreviewed entries).

Sub-pathway: FAD from FMN
Step 1 of 1: FAD synthase (EC 2.7.7.2); riboflavin kinase (EC 2.7.1.26). Genes: C8P68_10555 (A0A2T5J7W8)
  FMN + ATP + H(+) = FAD + diphosphate [RHEA:17237]
  riboflavin + ATP = FMN + ADP + H(+) [RHEA:14357]

Pathway: FAD biosynthesis (cofactor biosynthesis) in Mucilaginibacter yixingensis.
